5-methoxycarbonylmethyl-2-thiouridine-tRNA biosynthesis in Simulium tani

Class: tRNA modification. Proteins placed by automatic annotation (unreviewed entries).

Other members. Genes: ECP1 (A0A0X9ALE8)
